Pathway: Chlorocyclohexane and chlorobenzene degradation - Erwinia tasmaniensis
KEGG pathway eta00361
Organism: Erwinia tasmaniensis (Prokaryotes > Bacteria > Enterobacteria > Erwinia)
The steps and any description are KEGG's general ones. This genome's genes are matched to them by orthology.
Class: Metabolism > Xenobiotics biodegradation and metabolism

[Reactions]
- 2,5-Dichloro-carboxymethylenebut-2-en-4-olide => 2,5-Dichloro-4-oxohex-2-enedioate. 2,5-Dichloro-carboxymethylenebut-2-en-4-olide + H2O <=> 2,5-Dichloro-4-oxohex-2-enedioate (R06835, EC 3.1.1.45). Catalysed by carboxymethylenebutenolidase: ETA_02320.
- cis-2-Chloro-4-carboxymethylenebut-2-en-1,4-olide => 2-Chloromaleylacetate. cis-2-Chloro-4-carboxymethylenebut-2-en-1,4-olide + H2O <=> 2-Chloromaleylacetate (R05511, EC 3.1.1.45). Catalysed by carboxymethylenebutenolidase: ETA_02320.
- trans-4-Carboxymethylenebut-2-en-4-olide => 2-Maleylacetate. trans-4-Carboxymethylenebut-2-en-4-olide + H2O <=> 2-Maleylacetate (R06838, EC 3.1.1.45). Catalysed by carboxymethylenebutenolidase: ETA_02320.
- cis-4-Carboxymethylenebut-2-en-4-olide => 2-Maleylacetate. cis-4-Carboxymethylenebut-2-en-4-olide + H2O <=> 2-Maleylacetate (R03893, EC 3.1.1.45). Catalysed by carboxymethylenebutenolidase: ETA_02320.
- Protoanemonin => cis-Acetylacrylate. Protoanemonin + H2O <=> cis-Acetylacrylate (R05510, EC 3.1.1.45). Catalysed by carboxymethylenebutenolidase: ETA_02320.
- 2,3,5-Trichlorodienelactone => 2,3,5-Trichloromaleylacetate. 2,3,5-Trichlorodienelactone + H2O <=> 2,3,5-Trichloromaleylacetate (R09136, EC 3.1.1.45). Catalysed by carboxymethylenebutenolidase: ETA_02320.
